Organism: Homo sapiens

Components:
1. SULT1C2 (Sulfotransferase 1C2, UniProt O00338)
2. SULT1A4 (Sulfotransferase 1A4, UniProt P0DMN0)
3. SULT1A1 (Sulfotransferase 1A1, UniProt P50225)
4. SULT1A2 (Sulfotransferase 1A2, UniProt P50226)
5. SULT4A1 (Sulfotransferase 4A1, UniProt Q9BR01)

hu.MAP: huMAP3_02550.1
Evidence: machine learning method evidence used in automatic assertion (ECO:0008004)

Complex: Predicted complex SULT1A1-SULT1A2-SULT1A4-SULT1C2 and others
Complex Portal accession: CPX-20383